# Cytoskeleton organisation > microfilament network > actin polymerisation > Arp2/3 actin polymerization initiation complex > component ArpC3

Organism: Physcomitrium patens
Source: MapMan bin assignment (MapMan store resource 542)

Genes assigned to this bin (2):
- pp3c3_23320v3.1
- pp3c10_12220v3.1

Identifier: 20.2.2.1.5
Parent bin: Cytoskeleton organisation > microfilament network > actin polymerisation > Arp2/3 actin polymerization initiation complex
